Quorum sensing - Pseudomyxococcus hansupus
KEGG pathway mym02024
Organism: Pseudomyxococcus hansupus (Prokaryotes > Bacteria > Myxococcota > Pseudomyxococcus)
Projected from a reference pathway through KEGG orthologs, so not all of it need apply to this organism.
Only part of this genome's gene assignments is listed here.
Class: Cellular Processes > Cellular community - prokaryotes

Quorum sensing (QS) is a regulatory system that allows bacteria to share information about cell density and adjust gene expression accordingly. All QS bacteria produce and release chemical signal molecules called autoinducers (AIs) that increase in concentration as a function of cell density. The most commonly studied AIs belong to one of the following three categories: acylated homoserine lactones, also referred to as AI-1, used by Gram-negative bacteria; peptide signals, used by Gram-positive bacteria; and AI-2, used by both Gram-negative and Gram-positive bacteria. QS can be divided into at least 4 steps: production of AIs by the bacterial cell; release of AIs, either actively or passively, into the surrounding environment; recognition of AIs by specific receptors; and leading to changes in gene regulation once they exceed a threshold concentration. The processes controlled by QS include virulence, competence, conjugation, antibiotic production, motility, sporulation, and biofilm formation.

Genes
A176_001511: Phospholipase C 4 precursor [K01114; EC 3.1.4.3]
A176_007288: Beta-mannanase ManB [K01218; EC 3.2.1.78]
A176_002688: GTP cyclohydrolase II [K01497; EC 3.5.4.25]
A176_000818: Anthranilate synthase, aminase component [K01657; EC 4.1.3.27]
A176_000819: Anthranilate synthase, amidotransferase component [K01658; EC 4.1.3.27]
A176_003393: Long-chain-fatty-acid--CoA ligase [K01897; EC 6.2.1.3]
A176_004054: O-succinylbenzoic acid--CoA ligase [K01897; EC 6.2.1.3]
A176_004238: Non-ribosomal peptide synthetase [K01897; EC 6.2.1.3]
A176_004505: Long-chain-fatty-acid--CoA ligase [K01897; EC 6.2.1.3]
A176_005227: Long-chain-fatty-acid--CoA ligase [K01897; EC 6.2.1.3]
A176_005454: Long-chain-fatty-acid CoA ligase [K01897; EC 6.2.1.3]
A176_000225: Branched-chain amino acid transport ATP-binding protein LivG [K01995]
A176_000226: Branched-chain amino acid transport ATP-binding protein LivF [K01996]
A176_000223: High-affinity branched-chain amino acid transport system permease protein LivH [K01997]
A176_000224: Branched-chain amino acid transport system permease protein LivM [K01998]
A176_000222: Branched-chain amino acid ABC transporter, amino acid-binding protein [K01999]
A176_005730: Branched-chain amino acid ABC transporter, amino acid-binding protein [K01999]
A176_005811: Branched-chain amino acid ABC transporter, amino acid-binding protein [K01999]
A176_000332: peptide ABC transporter, ATP-binding protein [K02031]
A176_002231: Oligopeptide transport system permease protein OppB [K02031]
A176_002232: Oligopeptide transport ATP-binding protein OppF [K02032]
A176_000333: (GlcNAc)2 ABC transporter, permease component 1 [K02033]
A176_000334: Oligopeptide ABC transporter, periplasmic oligopeptide-binding protein OppA [K02035]
A176_000433: Dipeptide-binding ABC transporter, periplasmic substrate-binding component [K02035]
A176_001566: Protein export cytoplasm protein SecA ATPase RNA helicase [K03070; EC 7.4.2.8]
A176_002029: Signal recognition particle, subunit Ffh SRP54 [K03106; EC 3.6.5.4]
A176_001174: Signal recognition particle receptor protein FtsY [K03110]
A176_007027: Inner membrane protein translocase component YidC, long form [K03217]
A176_000790: hypothetical protein [K09936]
A176_004133: Antibiotic biosynthesis monooxygenase [K11530; EC 5.3.1.32]
A176_002128: Diaminohydroxyphosphoribosylaminopyrimidine deaminase [K11752; EC 3.5.4.26, 1.1.1.193]
A176_004980: Oligopeptide ABC transporter, periplasmic oligopeptide-binding protein OppA [K15580]
A176_004979: Oligopeptide transport system permease protein OppB [K15581]
A176_004978: Oligopeptide transport system permease protein OppC [K15582]
A176_007302: Heavy metal RND efflux outer membrane protein, CzcC family [K18139]
A176_005605: putative RND efflux membrane fusion protein [K18306]
A176_001324: internalin, putative [K20276]
A176_002093: internalin, putative [K20276]
A176_003126: NHL repeat domain protein [K20276]
A176_003738: Alkaline serine protease [K20276]
A176_005603: Lanthionine biosynthesis protein LanB [K20483; EC 3.13.2.4]
